One subsystem of EMBL GEMs Alloactinosynnema iranicum IBRC M 10403, a genome-scale metabolic model of Alloactinosynnema iranicum IBRC M 10403: 8 reactions and 13 genes.
The model file names no subsystems; reactions are grouped by the subsystem or pathway that their identifiers have in BiGG, VMH, KEGG or MetaCyc, so a group may be only a fragment of its pathway.

reaction | equation | compartment | EC | gene rule | PMID
Alanine racemase | L-Alanine <-> D-Alanine | cytosol | 5.1.1.1 | WP_091454244.1 | -
L-alanine transaminase | 2-Oxoglutarate + L-Alanine <-> L-Glutamate + Pyruvate | cytosol | 2.6.1.2 | WP_091449971.1 or WP_091450597.1 | -
Aspartate transaminase | 2-Oxoglutarate + L-Aspartate <-> L-Glutamate + Oxaloacetate | cytosol | 2.6.1.1 | WP_091447938.1 or WP_091450193.1 or WP_091454019.1 | -
E L-alanine-alpha-keto acid aminotransferase | L-Alanine + Oxaloacetate <-> L-Aspartate + Pyruvate | cytosol | 2.6.1.12 | WP_091449610.1 | -
Asparagine synthase (glutamine-hydrolysing) | L-Aspartate + ATP + L-Glutamine + H2O -> AMP + L-Asparagine + L-Glutamate + H+ + Diphosphate | cytosol | 6.3.5.4 | WP_091449096.1 or WP_091450425.1 or WP_091456358.1 | -
L-asparaginase | L-Asparagine + H2O -> L-Aspartate + Ammonium | cytosol | 3.5.1.38 | WP_091449294.1 or WP_091455779.1 | -
L-aspartate oxidase | L-Aspartate + H2O + O2 -> Hydrogen peroxide + Ammonium + Oxaloacetate | cytosol | 1.4.3.2 | WP_091448235.1 | -
L-asparaginase | L-Asparagine + H2O -> L-Aspartate + Ammonium | periplasm | 3.5.1.38 | WP_091449294.1 | -

Subsystem: Alanine and Aspartate Metabolism